L-valine biosynthesis in Ornatilinea apprima

Class: Amino-acid biosynthesis. Proteins placed by automatic annotation (unreviewed entries).

Sub-pathway: L-valine from pyruvate
Step 1 of 4: acetolactate synthase (EC 2.2.1.6). Genes: ADN00_19095 (A0A0P6WVZ8), ADN00_19090 (A0A0P6X5F3)
  2 pyruvate + H(+) = (2S)-2-acetolactate + CO2 [RHEA:25249]
Step 3 of 4: dihydroxy-acid dehydratase (EC 4.2.1.9). Genes: ilvD (ADN00_19100, A0A0P6WKA7)
  (2R,3R)-2,3-dihydroxy-3-methylpentanoate = (S)-3-methyl-2-oxopentanoate + H2O [RHEA:27694]
  (2R)-2,3-dihydroxy-3-methylbutanoate = 3-methyl-2-oxobutanoate + H2O [RHEA:24809]
Step 4 of 4: branched-chain-amino-acid transaminase (EC 2.6.1.42). Genes: ilvE (ADN00_19050, A0A0P6WVZ5)
  L-isoleucine + 2-oxoglutarate = (S)-3-methyl-2-oxopentanoate + L-glutamate [RHEA:24801]
  L-valine + 2-oxoglutarate = 3-methyl-2-oxobutanoate + L-glutamate [RHEA:24813]
  L-leucine + 2-oxoglutarate = 4-methyl-2-oxopentanoate + L-glutamate [RHEA:18321]

Not placed at a step:
Other members. Genes: ADN00_19085 (A0A0P6WMV0)
